# Patellaria atrata (Patat1)

Carbohydrate-active enzymes of this genome, by CAZy family (JGI protein ids).
Taxonomy ID: 703506
Lineage: cellular organisms; Eukaryota; Opisthokonta; Fungi; Dikarya; Ascomycota; saccharomyceta; Pezizomycotina; leotiomyceta; dothideomyceta; Dothideomycetes; Dothideomycetes incertae sedis; Patellariales; Patellariaceae; Patellaria
PMID: 32206138
Glycoside Hydrolases (GH) in 176 proteins; GlycosylTransferases (GT) in 87 proteins; Polysaccharide Lyases (PL) in 9 proteins; Carbohydrate Esterases (CE) in 21 proteins; Auxiliary Activitys (AA) in 77 proteins; Carbohydrate-Binding Modules (CBM) in 34 proteins

GH1 (1): 933329
GH2 (5): 985795; 451085; 997132; 1019815; 932083
GH3 (12): 1037926; 951578; 1007307; 248689; 1001235; 1003252; 1055288; 1007465; 1020360; 996978; 420549; 994387
GH5 (18): 515674; 143752; 1015059; 1004396; 1006921; 958719; 924903; 936126; 1016418; 958662; 1003189; 1007481; 925012; 959057; 930622; 926919; 990427; 937177
GH6 (3): 936106; 1010049; 1018012
GH7 (4): 1012149; 946236; 941943; 1016984
GH10 (3): 989606; 1003900; 936917
GH11 (3): 1006498; 600110; 930971
GH13 (4): 997323; 1020722; 830382; 947035
GH13+GH133 (1): 925920
GH15 (1): 827739
GH15+CBM20 (1): 941343
GH16 (11): 960537; 1011732; 981608; 1006595; 968332; 1001250; 192911; 1006292; 933285; 996241; 991659
GH17 (6): 927964; 941275; 939548; 1036948; 1009113; 1007633
GH18 (6): 997010; 581520; 1016527; 1014320; 937171; 940949
GH20 (2): 1009519; 981609
GH27 (1): 1006069
GH28 (1): 1023441
GH30 (2): 931862; 928940
GH31 (4): 926506; 987699; 1000394; 1011282
GH32 (1): 933078
GH35 (2): 931866; 967193
GH36 (1): 1002872
GH37 (3): 990248; 1013412; 934198
GH38 (1): 996959
GH43 (6): 1016675; 982066; 996150; 991291; 1027900; 205051
GH43+CBM35 (3): 1005698; 974333; 933059
GH43+CBM91 (2): 939638; 822217
GH43+CBMnc (1): 1021150
GH45 (2): 999729; 934036
GH47 (8): 1030224; 226920; 925130; 935109; 1060455; 940639; 1033298; 999254
GH51 (1): 973323
GH53 (1): 992270
GH55 (1): 1006255
GH62 (1): 1004423
GH63 (1): 978976
GH64 (2): 1017732; 1010376
GH65+CBMnc (1): 926335
GH67 (1): 1009903
GH71 (1): 1014533
GH72 (3): 1013196; 1019305; 1005291
GH72+CBM43 (1): 940844
GH74+CBM1 (1): 942703
GH76 (4): 1015107; 1007956; 738176; 1030253
GH79 (2): 928219; 993647
GH81 (1): 1013187
GH85 (1): 958694
GH92 (3): 1005733; 1010583; 1001471
GH93 (1): 946730
GH94 (1): 1018045
GH105 (1): 1061495
GH114 (2): 939927; 202662
GH115 (2): 991446; 971544
GH125 (2): 1011181; 934976
GH127 (1): 1006847
GH128 (2): 908402; 941541
GH131 (1): 1061092
GH132 (1): 1001394
GH135 (1): 202568
GH146 (1): 1026027
GH152 (1): 994710
GH154 (1): 944377
GHnc (4): 928996; 1001999; 931382; 991541
GHnc+CBM50 (2): 966015; 1018508
GT1 (6): 989270; 1057604; 999498; 930071; 952195; 1002492
GT2 (10): 998259; 191493; 991166; 1011185; 1018664; 999698; 996686; 986528; 1059352; 1019225
GT3 (1): 929058
GT4 (6): 1001918; 1058141; 1018255; 1009428; 926798; 931137
GT8 (11): 943725; 937004; 908320; 904197; 936142; 1024837; 975766; 919466; 1005505; 998868; 925160
GT15 (3): 936443; 1004446; 1000479
GT20 (3): 1005686; 941415; 1008952
GT21 (1): 929053
GT22 (4): 996941; 983003; 1009873; 1000789
GT24 (1): 983396
GT32 (2): 924718; 914142
GT33 (1): 1044480
GT34 (2): 1019814; 1003166
GT35 (1): 993323
GT39 (3): 996041; 255480; 934211
GT41 (1): 924297
GT48 (1): 1007756
GT50 (2): 996166; 996168
GT57 (2): 996378; 996714
GT58 (1): 1004550
GT59 (1): 1001637
GT61 (2): 925643; 941680
GT62 (2): 1014691; 944607
GT66 (1): 939751
GT69 (3): 986952; 928148; 932907
GT76 (1): 382728
GT90 (3): 997152; 994109; 1001158
GTnc (12): 994571; 955895; 964451; 971607; 920597; 1011124; 913246; 935423; 929501; 935424; 994648; 1010317
PL1 (2): 936608; 974873
PL3 (2): 927204; 764215
PL4 (2): 519646; 1020621
PL4+CBM1 (1): 957344
PL9 (1): 980723
PL20 (1): 939136
CE1 (5): 995096; 1028357; 987893; 1022517; 1006808
CE3 (2): 923597; 999879
CE4 (2): 935096; 1013972
CE5 (1): 937733
CE5+CBM1 (1): 936924
CE9 (2): 966917; 1002970
CE12 (1): 982146
CE14 (1): 1059177
CE15 (3): 517260; 1013382; 939569
CE16 (2): 940589; 1022781
AA1 (9): 1017963; 940475; 1057326; 1024036; 1012901; 1009434; 1013879; 927660; 1013434
AA2 (4): 920921; 1012543; 914985; 1001710
AA3 (18): 1011773; 976418; 967665; 988909; 1001707; 994352; 1005564; 1012868; 1006142; 90212; 994439; 939968; 989573; 999830; 756200; 674162; 1006844; 1034760
AA6 (1): 1007226
AA8 (2): 950947; 925981
AA8+AA12 (2): 1002624; 1014495
AA8+AA3+CBM1 (1): 929024
AA9 (24): 935211; 1000011; 981783; 1025214; 1009704; 909891; 988242; 989220; 1044264; 921634; 928511; 1020031; 996297; 948198; 934306; 212172; 845481; 933149; 988167; 952097; 1014976; 927773; 996140; 1002325
AA9+CBM1 (2): 1027948; 409719
AA9+GH2 (1): 1010275
AA11 (5): 1028894; 1002654; 929785; 943698; 947119
AA12 (2): 937280; 430317
AA16 (1): 936869
CBM1 (2): 903614; 990420
CBM1+CBM1 (1): 718253
CBM1+GH5 (1): 984628
CBM1+GH6 (1): 1020109
CBM18 (1): 958491
CBM18+CBM18+AA5 (1): 1031239
CBM18+GH16 (1): 1002097
CBM21 (1): 987122
CBM32+AA5 (1): 928869
CBM35+GH26 (1): 995927
CBM48+GH13 (1): 938648
CBM50 (1): 999277
CBM52 (1): 986432
CBM87+CE18 (1): 1006822
CBMnc (2): 1000875; 1018967